Organism: Populus trichocarpa
Source: MapMan bin assignment (PLAZA 5.0)

Genes assigned to this bin (6):
LOC18108459 LOC7474947 LOC7474948 LOC7479040 LOC7479041 Potri.009G145100

MapMan bin: Cell wall organisation > cutin and suberin > cuticular lipid formation > acyl-reduction pathway > fatty acyl CoA reductase
Identifier: 21.9.1.6.1
Parent bin: Cell wall organisation > cutin and suberin > cuticular lipid formation > acyl-reduction pathway
